S-adenosyl-L-methionine cycle I

Organism: Pseudomonas fluorescens SBW25
Source: PFLU216595Cyc 22.5 (computationally predicted pathway/genome database)

Reactions in order:
[S-adenosyl-L-methionine biosynthesis]
1. ATP + L-methionine + H2O => S-adenosyl-L-methionine + phosphate + diphosphate (EC 2.5.1.6; S-ADENMETSYN-RXN)
   enzyme: S-adenosylmethionine synthase, encoded by PFLU_RS28105
2. S-adenosyl-L-methionine + a demethylated methyl donor => S-adenosyl-L-homocysteine + a methylated methyl donor + H+ (EC 2.1.1; RXN-7605)
   no enzyme is linked to this step in the database
3. S-adenosyl-L-homocysteine + H2O => S-ribosyl-L-homocysteine + adenine (EC 3.2.2.9; ADENOSYLHOMOCYSTEINE-NUCLEOSIDASE-RXN)
   no enzyme is linked to this step in the database
4. S-ribosyl-L-homocysteine => L-homocysteine + autoinducer 2 (EC 4.4.1.21; RIBOSYLHOMOCYSTEINASE-RXN)
   no enzyme is linked to this step in the database
5. 5-methyltetrahydropteroyl tri-L-glutamate + L-homocysteine => tetrahydropteroyl tri-L-glutamate + L-methionine (EC 2.1.1.14; HOMOCYSMET-RXN)
   enzyme: 5-methyltetrahydropteroyltriglutamate-- homocysteine S-methyltransferase, encoded by PFLU_RS17405
   enzyme: methionine synthase, encoded by PFLU_RS13000

Genes (3): PFLU_RS28105, PFLU_RS17405, PFLU_RS13000

Identifier: PWY-6151
Synonyms: SAM cycle; activated methyl cycle; AMC
Pathway class: S-adenosyl-L-methionine cycle
Sub-pathways: S-adenosyl-L-methionine biosynthesis
Evidence: computational
